Biotin biosynthesis in Sulfurimicrobium lacus skT11

Genome GCF_011764585.1 (Betaproteobacteria); 6 of 8 orthologous groups present.

- UbiE, Ubiquinone/menaquinone biosynthesis C-methylase UbiE/MenG (COG2226): SKTS_RS00405 (WP_198420403.1, 221 aa), SKTS_RS01525 (WP_173068818.1, 284 aa), SKTS_RS02460 (WP_173059822.1, 235 aa), SKTS_RS05805 (WP_173061644.1, 240 aa), SKTS_RS06395 (WP_173061964.1, 204 aa), SKTS_RS08175 (WP_173063038.1, 250 aa), SKTS_RS08765 (WP_173063385.1, 264 aa), SKTS_RS17955 (WP_173068364.1, 199 aa), SKTS_RS18295 (WP_173068541.1, 149 aa), SKTS_RS18495 (WP_173068635.1, 245 aa)
- BioF, 7-keto-8-aminopelargonate synthetase (COG0156; EC 2.3.1.47): SKTS_RS01515 (WP_173059328.1, 408 aa)
  6-carboxyhexanoyl-[ACP] + L-alanine + H(+) = (8S)-8-amino-7-oxononanoate + holo-[ACP] + CO2
- BioA, Adenosylmethionine-8-amino-7-oxononanoate aminotransferase (COG0161; EC 2.6.1.62): SKTS_RS02385 (WP_173059783.1, 435 aa)
  (8S)-8-amino-7-oxononanoate + S-adenosyl-L-methionine = S-adenosyl-4-methylsulfanyl-2-oxobutanoate + (7R,8S)-7,8-diammoniononanoate
- BioD, Dethiobiotin synthetase (COG0132; EC 6.3.3.3): SKTS_RS01530 (WP_244617414.1, 221 aa)
  (7R,8S)-7,8-diammoniononanoate + CO2 + ATP = (4R,5S)-dethiobiotin + ADP + phosphate + 3 H(+)
- BioB, Biotin synthase (COG0502; EC 2.8.1.6): SKTS_RS01510 (WP_173059325.1, 323 aa)
  (4R,5S)-dethiobiotin + (sulfur carrier)-SH + 2 reduced [2Fe-2S]-[ferredoxin] + 2 S-adenosyl-L-methionine = (sulfur carrier)-H + biotin + 2 5'-deoxyadenosine + 2 L-methionine + 2 oxidized [2Fe-2S]-[ferredoxin]
- BirA2, Biotin-protein ligase (COG0340; EC 6.3.4.15): SKTS_RS17190 (WP_173067971.1, 325 aa)
  biotin + L-lysyl-[protein] + ATP = N(6)-biotinyl-L-lysyl-[protein] + AMP + diphosphate + H(+)
Not found in this genome: CypX (COG2124), BioW (COG1424)
